A KEGG organism pathway
Organism: Roseibium algicola (Prokaryotes > Bacteria > Alphaproteobacteria > Roseibium)
The steps and any description are KEGG's general ones. This genome's genes are matched to them by orthology.

Reaction sequence 1
(1) D-Fructose 6-phosphate => D-Glucosamine 6-phosphate. L-Glutamine + D-Fructose 6-phosphate <=> L-Glutamate + D-Glucosamine 6-phosphate (R00768, EC 2.6.1.16). Catalysed by glutamine---fructose-6-phosphate transaminase (isomerizing): B0E33_26140, B0E33_27235.
(2) D-Glucosamine 6-phosphate <=> alpha-D-Glucosamine 1-phosphate. alpha-D-Glucosamine 1-phosphate <=> D-Glucosamine 6-phosphate (R02060, EC 5.4.2.10). Catalysed by phosphoglucosamine mutase: B0E33_16465.
(3) alpha-D-Glucosamine 1-phosphate => N-Acetyl-alpha-D-glucosamine 1-phosphate. Acetyl-CoA + alpha-D-Glucosamine 1-phosphate <=> CoA + N-Acetyl-alpha-D-glucosamine 1-phosphate (R05332, EC 2.3.1.157). Catalysed by bifunctional UDP-N-acetylglucosamine pyrophosphorylase / glucosamine-1-phosphate N-acetyltransferase: B0E33_26135.
(4) N-Acetyl-alpha-D-glucosamine 1-phosphate => UDP-N-acetyl-alpha-D-glucosamine. UTP + N-Acetyl-alpha-D-glucosamine 1-phosphate <=> Diphosphate + UDP-N-acetyl-alpha-D-glucosamine (R00416, EC 2.7.7.23). Catalysed by bifunctional UDP-N-acetylglucosamine pyrophosphorylase / glucosamine-1-phosphate N-acetyltransferase: B0E33_26135.
(5) UDP-N-acetyl-alpha-D-glucosamine => UDP-N-acetyl-3-(1-carboxyvinyl)-D-glucosamine. Phosphoenolpyruvate + UDP-N-acetyl-alpha-D-glucosamine <=> UDP-N-acetyl-3-(1-carboxyvinyl)-D-glucosamine + Orthophosphate (R00660, EC 2.5.1.7). Catalysed by UDP-N-acetylglucosamine 1-carboxyvinyltransferase: B0E33_04080.
(6) UDP-N-acetyl-3-(1-carboxyvinyl)-D-glucosamine => UDP-N-acetylmuramate. UDP-N-acetylmuramate + NAD+ <=> UDP-N-acetyl-3-(1-carboxyvinyl)-D-glucosamine + NADH + H+ (R03191, EC 1.3.1.98). Catalysed by UDP-N-acetylmuramate dehydrogenase: B0E33_21230. Alternatively: UDP-N-acetylmuramate + NADP+ <=> UDP-N-acetyl-3-(1-carboxyvinyl)-D-glucosamine + NADPH + H+ (R03192, EC 1.3.1.98). Catalysed by UDP-N-acetylmuramate dehydrogenase: B0E33_21230.

Reaction sequence 2
(1) alpha-D-Glucose => alpha-D-Glucose 6-phosphate. ATP + alpha-D-Glucose <=> ADP + alpha-D-Glucose 6-phosphate (R01786, EC 2.7.1.2). Catalysed by glucokinase: B0E33_07985, B0E33_11165.
(2) alpha-D-Glucose 6-phosphate <=> D-Glucose 1-phosphate. D-Glucose 1-phosphate <=> alpha-D-Glucose 6-phosphate (R00959, EC 5.4.2.2). Catalysed by phosphomannomutase / phosphoglucomutase: B0E33_07880.
(3) D-Glucose 1-phosphate <=> UDP-glucose. UTP + D-Glucose 1-phosphate <=> Diphosphate + UDP-glucose (R00289, EC 2.7.7.9). Catalysed by UTP--glucose-1-phosphate uridylyltransferase: B0E33_26620.

Reaction sequence 3
(1) D-Fructose 6-phosphate <=> D-Mannose 6-phosphate. D-Mannose 6-phosphate <=> D-Fructose 6-phosphate (R00772, EC 5.3.1.8). Catalysed by mannose-1-phosphate guanylyltransferase / mannose-6-phosphate isomerase: B0E33_00780; mannose-6-phosphate isomerase: B0E33_28015.
(2) D-Mannose 6-phosphate <=> D-Mannose 1-phosphate (R01818, EC 5.4.2.8). Catalysed by phosphomannomutase / phosphoglucomutase: B0E33_07880.
(3) D-Mannose 1-phosphate <=> GDP-mannose. GTP + D-Mannose 1-phosphate <=> Diphosphate + GDP-mannose (R00885, EC 2.7.7.13). Catalysed by mannose-1-phosphate guanylyltransferase / mannose-6-phosphate isomerase: B0E33_00780.

Reaction sequence 4
(1) UDP-glucose => UDP-glucuronate. UDP-glucose + H2O + 2 NAD+ <=> UDP-glucuronate + 2 NADH + 2 H+ (R00286, EC 1.1.1.22). Catalysed by UDPglucose 6-dehydrogenase: B0E33_04955.
(2) UDP-glucuronate <=> UDP-D-galacturonate (R01385, EC 5.1.3.6). Catalysed by UDP-glucuronate 4-epimerase: B0E33_03320.

Reaction sequence 5 (genes listed for only part of it)
(1) 1,6-Anhydro-N-acetyl-beta-muramate => N-Acetylmuramic acid 6-phosphate. ATP + 1,6-Anhydro-N-acetyl-beta-muramate + H2O <=> ADP + N-Acetylmuramic acid 6-phosphate (R12755, EC 2.7.1.170). Catalysed by anhydro-N-acetylmuramic acid kinase: B0E33_07475.
(2) N-Acetylmuramic acid 6-phosphate => N-Acetylmuramate. Reaction R11785. No gene is listed for this step.
(3) N-Acetylmuramate => N-Acetylmuramic acid alpha-1-phosphate. N-Acetylmuramate + ATP <=> N-Acetylmuramic acid alpha-1-phosphate + ADP (R11024, EC 2.7.1.221). Catalysed by N-acetylmuramate 1-kinase: B0E33_08875.
(4) N-Acetylmuramic acid alpha-1-phosphate => UDP-N-acetylmuramate. N-Acetylmuramic acid alpha-1-phosphate + UTP <=> UDP-N-acetylmuramate + Diphosphate (R11025, EC 2.7.7.99). Catalysed by N-acetyl-alpha-D-muramate 1-phosphate uridylyltransferase: B0E33_08870.

Further reactions
- UDP-glucose <=> UDP-alpha-D-galactose (R00291, EC 5.1.3.2). Catalysed by UDP-glucose 4-epimerase: B0E33_13725, B0E33_17810, B0E33_18480.
- N-Acetyl-D-glucosamine 6-phosphate => D-Glucosamine 6-phosphate. N-Acetyl-D-glucosamine 6-phosphate + H2O <=> D-Glucosamine 6-phosphate + Acetate (R02059, EC 3.5.1.25). Catalysed by N-acetylglucosamine-6-phosphate deacetylase: B0E33_27230.
- N-Acetyl-D-glucosamine => N-Acetyl-D-glucosamine 6-phosphate. Protein N(pi)-phospho-L-histidine + N-Acetyl-D-glucosamine <=> Protein histidine + N-Acetyl-D-glucosamine 6-phosphate (R05199, EC 2.7.1.193). Catalysed by sugar PTS system EIIA component: B0E33_27700.
- N-Acetyl-D-glucosamine => N-Acetyl-alpha-D-glucosamine 1-phosphate. N-Acetyl-D-glucosamine + ATP <=> N-Acetyl-alpha-D-glucosamine 1-phosphate + ADP (R08968, EC 2.7.1.162, 2.7.1.-). Catalysed by N-acetylmuramate 1-kinase: B0E33_08875.
- Chitobiose => N-Acetyl-D-glucosamine. Chitobiose + H2O <=> 2 N-Acetyl-D-glucosamine (R00022, EC 3.2.1.52). Catalysed by beta-N-acetylhexosaminidase: B0E33_27005; hexosaminidase: B0E33_27315.
- N-Acetylmuramic acid 6-phosphate <=> N-Acetyl-D-glucosamine 6-phosphate. (R)-Lactate + N-Acetyl-D-glucosamine 6-phosphate <=> N-Acetylmuramic acid 6-phosphate + H2O (R08555, EC 4.2.1.126). Catalysed by N-acetylmuramic acid 6-phosphate etherase: B0E33_27245.
- N-Acetylmuramate => N-Acetylmuramic acid 6-phosphate. N-Acetylmuramate + Protein N(pi)-phospho-L-histidine <=> N-Acetylmuramic acid 6-phosphate + Protein histidine (R08559, EC 2.7.1.192). Catalysed by sugar PTS system EIIA component: B0E33_27700.
- alpha-D-Glucose 6-phosphate <=> beta-D-Fructose 6-phosphate (R02740, EC 5.3.1.9). Catalysed by glucose-6-phosphate isomerase: B0E33_21810.
- alpha-D-Glucose 6-phosphate <=> D-Fructose 6-phosphate (R13199, EC 5.3.1.9). Catalysed by glucose-6-phosphate isomerase: B0E33_21810.
- D-Glucose 1-phosphate <=> CDP-glucose. CTP + D-Glucose 1-phosphate <=> Diphosphate + CDP-glucose (R00956, EC 2.7.7.33). Catalysed by glucose-1-phosphate cytidylyltransferase: B0E33_28735.
- D-Glucose 1-phosphate => dTDP-glucose. dTTP + D-Glucose 1-phosphate <=> Diphosphate + dTDP-glucose (R02328, EC 2.7.7.24). Catalysed by glucose-1-phosphate thymidylyltransferase: B0E33_01645, B0E33_18395.
- UDP-glucose => UDP-6-sulfoquinovose. UDP-glucose + Sulfite <=> UDP-6-sulfoquinovose + H2O (R05775, EC 3.13.1.1). Catalysed by UDP-sulfoquinovose synthase: B0E33_24880.
- 1,4-beta-D-Xylan => D-Xylose. D-Xylose + 1,4-beta-D-Xylan <=> 1,4-beta-D-Xylan + H2O (R01433, EC 3.2.1.37). Catalysed by xylan 1,4-beta-xylosidase: B0E33_11130.
- Arabinan => L-Arabinose. Arabinan + H2O <=> Arabinan + L-Arabinose (R01762, EC 3.2.1.55). Catalysed by alpha-L-arabinofuranosidase: B0E33_29655.
- D-Mannose => D-Mannose 6-phosphate. Protein N(pi)-phospho-L-histidine + D-Mannose <=> Protein histidine + D-Mannose 6-phosphate (R02630, EC 2.7.1.191). Catalysed by mannose PTS system EIIA component: B0E33_08900.
- D-Fructose => D-Fructose 6-phosphate. ATP + D-Fructose <=> ADP + D-Fructose 6-phosphate (R00760, EC 2.7.1.4). Catalysed by fructokinase: B0E33_00050, B0E33_21850.
- D-Glucose => alpha-D-Glucose 6-phosphate. Protein N(pi)-phospho-L-histidine + D-Glucose <=> Protein histidine + alpha-D-Glucose 6-phosphate (R02738, EC 2.7.1.199). Catalysed by sugar PTS system EIIA component: B0E33_27700.

The pathway described above: Amino sugar and nucleotide sugar metabolism - Roseibium algicola
KEGG pathway lagg00520
Class: Metabolism > Glycan biosynthesis and metabolism

Modules complete in this genome
- UDP-Glc biosynthesis, Glc => UDP-Glc (M00549)
- UDP-GlcNAc biosynthesis, prokaryotes, Fru-6P => UDP-GlcNAc (M00909)
- UDP-MurNAc biosynthesis, Fru-6P => UDP-MurNAc (M00995)
- UDP-GlcA/GalA biosynthesis, UDP-Glc => UDP-GlcA => UDP-GalA (M00999)
- GDP-Man biosynthesis, Fru-6P => GDP-Man (M01000)
